MapMan bin: Phytohormone action > gibberellin
Species: Lotus japonicus
Database: MapMan bin assignment (MapMan store resource 543)
Identifier: 11.6
Parent bin: Phytohormone action
Child terms with annotated genes: Phytohormone action > gibberellin > biosynthesis (25); Phytohormone action > gibberellin > perception and signal transduction (10); Phytohormone action > gibberellin > modification and degradation (11); Phytohormone action > gibberellin > transport (2)

Phytohormone action > gibberellin > biosynthesis (25):
lotjagi1g1v0158700, lotjagi1g1v0163300, lotjagi1g1v0228700, lotjagi1g1v0233800, lotjagi1g1v0270000, lotjagi1g1v0321300, lotjagi1g1v0388600, lotjagi1g1v0718300, lotjagi2g1v0152100, lotjagi3g1v0002600, lotjagi3g1v0002700, lotjagi3g1v0002800, lotjagi3g1v0013500, lotjagi3g1v0085400, lotjagi3g1v0132900, lotjagi3g1v0133000, lotjagi3g1v0338600, lotjagi3g1v0339300, lotjagi3g1v0361200, lotjagi3g1v0429600, lotjagi5g1v0062600, lotjagi5g1v0306700, lotjagi6g1v0264800, lotjagi6g1v0264900, lotjagi6g1v0265700

Phytohormone action > gibberellin > perception and signal transduction (10):
lotjagi5g1v0260700, lotjagi1g1v0732700, lotjagi1g1v0628300, lotjagi5g1v0031500, lotjagi5g1v0217600, lotjagi5g1v0165700, lotjagi1g1v0201900, lotjagi4g1v0359300, lotjagi1g1v0010200, lotjagi6g1v0058600

Phytohormone action > gibberellin > modification and degradation (11):
- lotjagi6g1v0309500
- lotjagi3g1v0038300
- lotjagi3g1v0070200
- lotjagi4g1v0022600
- lotjagi6g1v0262100
- lotjagi4g1v0334300
- lotjagi5g1v0242200
- lotjagi5g1v0086800
- lotjagi1g1v0683800
- lotjagi1g1v0303600
- lotjagi3g1v0146700

Phytohormone action > gibberellin > transport (2):
lotjagi2g1v0275800, lotjagi2g1v0278100
